Terpenoid backbone biosynthesis - Pasteurella multocida ATCC 43137
KEGG pathway pmul00900
Organism: Pasteurella multocida ATCC 43137 (Prokaryotes > Bacteria > other Gammaproteobacteria > Pasteurella)
The steps and any description are KEGG's general ones. This genome's genes are matched to them by orthology.
Class: Metabolism > Metabolism of terpenoids and polyketides

Terpenoids, also known as isoprenoids, are a large class of natural products consisting of isoprene (C5) units. There are two biosynthetic pathways, the mevalonate pathway and the non-mevalonate pathway or the MEP/DOXP pathway, for the terpenoid building blocks: isopentenyl diphosphate (IPP) and dimethylallyl diphosphate (DMAPP). The action of prenyltransferases then generates higher-order building blocks: geranyl diphosphate (GPP), farsenyl diphosphate (FPP), and geranylgeranyl diphosphate (GGPP), which are the precursors of monoterpenoids (C10), sesquiterpenoids (C15), and diterpenoids (C20), respectively. Condensation of these building blocks gives rise to the precursors of sterols (C30) and carotenoids (C40). The MEP/DOXP pathway is absent in higher animals and fungi, but in green plants the MEP/DOXP and mevalonate pathways co-exist in separate cellular compartments. The MEP/DOXP pathway, operating in the plastids, is responsible for the formation of essential oil monoterpenes and linalyl acetate, some sesquiterpenes, diterpenes, and carotenoids and phytol. The mevalonate pathway, operating in the cytosol, gives rise to triterpenes, sterols, and most sesquiterpenes.

## C5 isoprenoid biosynthesis, non-mevalonate pathway (module M00096, partly present)
Step 1: D-Glyceraldehyde 3-phosphate + Pyruvate <=> 1-Deoxy-D-xylulose 5-phosphate. Pyruvate + D-Glyceraldehyde 3-phosphate <=> 1-Deoxy-D-xylulose 5-phosphate + CO2 (R05636, EC 2.2.1.7). Catalysed by 1-deoxy-D-xylulose-5-phosphate synthase: dxs (DR93_1307).
Step 2: 1-Deoxy-D-xylulose 5-phosphate => 2-C-Methyl-D-erythritol 4-phosphate. 2-C-Methyl-D-erythritol 4-phosphate + NADP+ <=> 1-Deoxy-D-xylulose 5-phosphate + NADPH + H+ (R05688, EC 1.1.1.267). Catalysed by 1-deoxy-D-xylulose-5-phosphate reductoisomerase: dxr (DR93_2111).
Step 3: 2-C-Methyl-D-erythritol 4-phosphate => 4-(Cytidine 5'-diphospho)-2-C-methyl-D-erythritol. 2-C-Methyl-D-erythritol 4-phosphate + CTP <=> 4-(Cytidine 5'-diphospho)-2-C-methyl-D-erythritol + Diphosphate (R05633, EC 2.7.7.60). Catalysed by 2-C-methyl-D-erythritol 4-phosphate cytidylyltransferase: ispD (DR93_457).
Step 4: 4-(Cytidine 5'-diphospho)-2-C-methyl-D-erythritol => 2-Phospho-4-(cytidine 5'-diphospho)-2-C-methyl-D-erythritol. 4-(Cytidine 5'-diphospho)-2-C-methyl-D-erythritol + ATP <=> 2-Phospho-4-(cytidine 5'-diphospho)-2-C-methyl-D-erythritol + ADP (R05634, EC 2.7.1.148). Catalysed by 4-diphosphocytidyl-2-C-methyl-D-erythritol kinase: ispE (DR93_1815).
Step 5: 2-Phospho-4-(cytidine 5'-diphospho)-2-C-methyl-D-erythritol => 2-C-Methyl-D-erythritol 2,4-cyclodiphosphate. 2-Phospho-4-(cytidine 5'-diphospho)-2-C-methyl-D-erythritol <=> 2-C-Methyl-D-erythritol 2,4-cyclodiphosphate + CMP (R05637, EC 4.6.1.12). Catalysed by 2-C-methyl-D-erythritol 2,4-cyclodiphosphate synthase: ispF (DR93_458).
Step 6: 2-C-Methyl-D-erythritol 2,4-cyclodiphosphate => 1-Hydroxy-2-methyl-2-butenyl 4-diphosphate. 2-C-Methyl-D-erythritol 2,4-cyclodiphosphate + 2 Reduced ferredoxin <=> 1-Hydroxy-2-methyl-2-butenyl 4-diphosphate + H2O + 2 Oxidized ferredoxin (R08689, EC 1.17.7.1). Catalysed by (E)-4-hydroxy-3-methylbut-2-enyl-diphosphate synthase: ispG (DR93_2090). Alternatively: 1-Hydroxy-2-methyl-2-butenyl 4-diphosphate + H2O + Oxidized flavodoxin <=> 2-C-Methyl-D-erythritol 2,4-cyclodiphosphate + Reduced flavodoxin (R10859, EC 1.17.7.3). Catalysed by (E)-4-hydroxy-3-methylbut-2-enyl-diphosphate synthase: ispG.
Step 7: 1-Hydroxy-2-methyl-2-butenyl 4-diphosphate => Isopentenyl diphosphate. 1-Hydroxy-2-methyl-2-butenyl 4-diphosphate + 2 Reduced ferredoxin + 2 H+ <=> Isopentenyl diphosphate + 2 Oxidized ferredoxin + H2O (R05884, EC 1.17.7.4). Catalysed by 4-hydroxy-3-methylbut-2-en-1-yl diphosphate reductase: ispH (DR93_698).
Step 8: Isopentenyl diphosphate <=> Dimethylallyl diphosphate. Reaction R01123. No gene is listed for this step.

## C10-C20 isoprenoid biosynthesis, bacteria (module M00364, partly present)
Step 1: Dimethylallyl diphosphate + Isopentenyl diphosphate => Geranyl diphosphate. Dimethylallyl diphosphate + Isopentenyl diphosphate <=> Diphosphate + Geranyl diphosphate (R01658, EC 2.5.1.1). Catalysed by farnesyl diphosphate synthase: DR93_1308.
Step 2: Geranyl diphosphate + Isopentenyl diphosphate => trans,trans-Farnesyl diphosphate. Geranyl diphosphate + Isopentenyl diphosphate <=> Diphosphate + trans,trans-Farnesyl diphosphate (R02003, EC 2.5.1.10). Catalysed by farnesyl diphosphate synthase: DR93_1308.
Step 3: trans,trans-Farnesyl diphosphate + Isopentenyl diphosphate => Geranylgeranyl diphosphate. Reaction R02061. No gene is listed for this step.

## Further reactions
* trans-Anhydromevalonate 5-phosphate => Isopentenyl phosphate. trans-Anhydromevalonate 5-phosphate <=> Isopentenyl phosphate + CO2 (R12895, EC 4.1.1.126). Catalysed by flavin prenyltransferase: DR93_1530.
* 1-Hydroxy-2-methyl-2-butenyl 4-diphosphate => Dimethylallyl diphosphate. Dimethylallyl diphosphate + 2 Oxidized ferredoxin + H2O <=> 1-Hydroxy-2-methyl-2-butenyl 4-diphosphate + 2 Reduced ferredoxin + 2 H+ (R08210, EC 1.17.7.4). Catalysed by 4-hydroxy-3-methylbut-2-en-1-yl diphosphate reductase: ispH.
* trans,trans-Farnesyl diphosphate => di-trans,poly-cis-Undecaprenyl diphosphate. trans,trans-Farnesyl diphosphate + 8 Isopentenyl diphosphate <=> di-trans,poly-cis-Undecaprenyl diphosphate + 8 Diphosphate (R06447, EC 2.5.1.31). Catalysed by undecaprenyl diphosphate synthase: uppS (DR93_2110).
* trans,trans-Farnesyl diphosphate => all-trans-Octaprenyl diphosphate. trans,trans-Farnesyl diphosphate + 5 Isopentenyl diphosphate <=> all-trans-Octaprenyl diphosphate + 5 Diphosphate (R09248, EC 2.5.1.90). Catalysed by octaprenyl-diphosphate synthase: ispB (DR93_1120).

## Compounds on the reference map, across all species
Pyruvate; Acetyl-CoA; D-Glyceraldehyde 3-phosphate; Isopentenyl diphosphate; Dimethylallyl diphosphate; Acetoacetyl-CoA; Geranyl diphosphate; Geranylgeranyl diphosphate; (S)-3-Hydroxy-3-methylglutaryl-CoA; (R)-Mevalonate; trans,trans-Farnesyl diphosphate; (R)-5-Phosphomevalonate; (2E,6E)-Farnesol; (R)-5-Diphosphomevalonate; all-trans-Hexaprenyl diphosphate; cis-1,4-Polyisoprene; 2-trans,6-trans-Farnesal; all-trans-Nonaprenyl diphosphate; all-trans-Octaprenyl diphosphate; all-trans-Heptaprenyl diphosphate; all-trans-Pentaprenyl diphosphate; Protein C-terminal S-farnesyl-L-cysteine; di-trans,poly-cis-Undecaprenyl diphosphate; Protein C-terminal S-farnesyl-L-cysteine methyl ester; Phytyl diphosphate; ditrans,polycis-Polyprenyl diphosphate; Polyprenol; 2-C-Methyl-D-erythritol 4-phosphate; 4-(Cytidine 5'-diphospho)-2-C-methyl-D-erythritol; 2-Phospho-4-(cytidine 5'-diphospho)-2-C-methyl-D-erythritol; 1-Deoxy-D-xylulose 5-phosphate; 2-C-Methyl-D-erythritol 2,4-cyclodiphosphate; 1-Hydroxy-2-methyl-2-butenyl 4-diphosphate; Isoprene; 2-cis,6-trans-Farnesyl diphosphate; all-trans-Decaprenyl diphosphate; trans,octacis-Decaprenyl diphosphate; Farnesylcysteine; 2-cis,6-cis-Farnesyl diphosphate; tritrans,heptacis-Undecaprenyl diphosphate; trans,polycis-Polyprenyl diphosphate; S-Farnesyl protein; trans,trans-Farnesyl phosphate; Isopentenyl phosphate; (R)-Mevalonate 3-phosphate; (R)-Mevalonate 3,5-bisphosphate; trans-Anhydromevalonate 5-phosphate

## Related pathways
* Glycolysis / Gluconeogenesis; Ubiquinone and other terpenoid-quinone biosynthesis; Cysteine and methionine metabolism
